L-homocysteine biosynthesis in Rivibacter subsaxonicus

Class: Amino-acid biosynthesis. Proteins placed by automatic annotation (unreviewed entries).

Sub-pathway: L-homocysteine from S-adenosyl-L-homocysteine
Step 1 of 1: adenosylhomocysteinase (EC 3.13.2.1). Genes: ahcY (EV670_0209, A0A4Q7W017)
  S-adenosyl-L-homocysteine + H2O = L-homocysteine + adenosine [RHEA:21708]
